O-Antigen nucleotide sugar biosynthesis - Bombus huntii (Hunt bumble bee)
KEGG pathway bhun00541
Organism: Bombus huntii (Hunt bumble bee) (Eukaryotes > Animals > Insects > Hymenoptera)
Genes are placed on KEGG's reference pathway by orthology. The organism may not use every step.
Class: Metabolism > Glycan biosynthesis and metabolism

[GDP-L-Fuc biosynthesis, GDP-Man => GDP-L-Fuc (module M01016, complete in this genome)]
Step 1: GDP-mannose => GDP-4-dehydro-6-deoxy-D-mannose. GDP-mannose <=> GDP-4-dehydro-6-deoxy-D-mannose + H2O (R00888, EC 4.2.1.47). Catalysed by GDPmannose 4,6-dehydratase: Gmd (126867652).
Step 2: GDP-4-dehydro-6-deoxy-D-mannose => GDP-L-fucose. GDP-L-fucose + NADP+ <=> GDP-4-dehydro-6-deoxy-D-mannose + NADPH + H+ (R05692, EC 1.1.1.271). Catalysed by GDP-L-fucose synthase: Gmer (126870845).

[Further reactions]
  UDP-glucose => UDP-glucuronate. UDP-glucose + H2O + 2 NAD+ <=> UDP-glucuronate + 2 NADH + 2 H+ (R00286, EC 1.1.1.22). Catalysed by UDPglucose 6-dehydrogenase: sgl (126873502).
  N-Acetylneuraminate 9-phosphate => N-Acetylneuraminate. N-Acetylneuraminate 9-phosphate + H2O <=> N-Acetylneuraminate + Orthophosphate (R01805, EC 3.1.3.29). Catalysed by N-acylneuraminate-9-phosphatase: 126871766.
  D-Mannose 1-phosphate <=> GDP-mannose. GTP + D-Mannose 1-phosphate <=> Diphosphate + GDP-mannose (R00885, EC 2.7.7.13). Catalysed by mannose-1-phosphate guanylyltransferase: Gmppb (126863645), Gmppa (126873139).
  Ferricytochrome b5 => Ferrocytochrome b5. NADH + 2 Ferricytochrome b5 <=> NAD+ + 2 Ferrocytochrome b5 + H+ (R00100, EC 1.6.2.2). Catalysed by cytochrome-b5 reductase: 126864702, 126871085, 126878142.
  N-Acetylneuraminate => N-Acetyl-D-mannosamine. N-Acetylneuraminate <=> N-Acetyl-D-mannosamine + Pyruvate (R01811, EC 4.1.3.3). Catalysed by N-acetylneuraminate lyase: 126868031.
  D-Glucose 1-phosphate <=> UDP-glucose. UTP + D-Glucose 1-phosphate <=> Diphosphate + UDP-glucose (R00289, EC 2.7.7.9). Catalysed by UTP--glucose-1-phosphate uridylyltransferase: UGP (126874391).
  N-Acetyl-alpha-D-glucosamine 1-phosphate => UDP-N-acetyl-alpha-D-glucosamine. UTP + N-Acetyl-alpha-D-glucosamine 1-phosphate <=> Diphosphate + UDP-N-acetyl-alpha-D-glucosamine (R00416, EC 2.7.7.23). Catalysed by UDP-N-acetylglucosamine/UDP-N-acetylgalactosamine diphosphorylase: mmy (126863636).

[Modules complete in this genome]
  GDP-L-Fuc biosynthesis, GDP-Man => GDP-L-Fuc (M01016)
